EMBL GEMs Aquimarina latercula DSM 2041: Methionine Metabolism
Organism: Aquimarina latercula DSM 2041
20 reactions and 15 genes.
The model file names no subsystems; reactions are grouped by the subsystem or pathway that their identifiers have in BiGG, VMH, KEGG or MetaCyc, so a group may be only a fragment of its pathway.

- Acetyl-CoA + L-Homoserine <=> Coenzyme A + O Acetyl L homoserine in the cytosol. Homoserine O trans acetylase (EC 2.3.1.31), encoded by WP_027393064.1 or WP_027393065.1.
- Hydrogen sulfide + O Acetyl L homoserine => Acetate + H+ + L-Homocysteine in the cytosol. O acetylhomoserine  thiol  lyase (EC 2.5.1.49), encoded by WP_027393064.1 or WP_081415651.1.
- S-Adenosyl-L-homocysteine + H2O <=> Adenosine + L-Homocysteine in the cytosol. Adenosylhomocysteinase (EC 3.3.1.1), encoded by WP_027394806.1.
- L-Homocysteine + L-Serine => L-Cystathionine + H2O in the cytosol. Cystathionine beta synthase (EC 4.2.1.22), encoded by WP_027393678.1 or WP_027393781.1.
- L-Cystathionine + H2O => 2-Oxobutanoate + L-Cysteine + Ammonium in the cytosol. Cystathionine g lyase (EC 4.4.1.1), encoded by WP_081415651.1.
- L-Cysteine + O Acetyl L homoserine => Acetate + L-Cystathionine + H+ in the cytosol. Metb1 (EC 2.5.1.48), encoded by WP_081415651.1.
- L-Cystathionine + H2O => L-Homocysteine + Ammonium + Pyruvate in the cytosol. Cystathionine b-lyase (EC 4.4.1.8), encoded by WP_027393064.1.
- 5-Methyltetrahydrofolate + L-Homocysteine => H+ + L-Methionine + 5,6,7,8-Tetrahydrofolate in the cytosol. Methionine synthase (EC 2.1.1.13), encoded by WP_027393080.1 or WP_027393642.1.
- ATP + H2O + L-Methionine => S-Adenosyl-L-methionine + Phosphate + Diphosphate in the cytosol. Methionine adenosyltransferase (EC 2.5.1.6), encoded by WP_027393063.1.
- S-Adenosyl-L-methionine + Cytosine <=> S-Adenosyl-L-homocysteine + H+ + 5-Methylcytosine in the cytosol. Cytosine 5 methyltransferase (EC 2.1.1.37), no gene assigned.
- H2O + L-Methionine => 2-Oxobutanoate + Ammonium + Methanethiol in the cytosol. Methionine g lyase (EC 4.4.1.11), encoded by WP_027393068.1 or WP_027393662.1.
- Hydrogen peroxide + L-Methionine => H2O + L-Methionine Sulfoxide in the cytosol. Methionine oxidation (spontaneous), spontaneous (no gene).
- L-Methionine Sulfoxide + Reduced thioredoxin => H2O + L-Methionine + Oxidized thioredoxin in the cytosol. L-methionine-S-oxide reductase (EC 1.8.4.14), encoded by WP_027391734.1 or (WP_027391734.1 and WP_027394894.1) or (WP_027391734.1 and WP_051335985.1).
- Hydrogen peroxide + L-Methionine => H2O + L-methionine-R-sulfoxide in the cytosol. Methionine oxidation 2 (spontaneous), spontaneous (no gene).
- L-methionine-R-sulfoxide + Reduced thioredoxin => H2O + L-Methionine + Oxidized thioredoxin in the cytosol. L-methionine-R-sulfoxide reductase (EC 1.8.4.14), encoded by WP_027391308.1 or WP_027391734.1 or (WP_027391308.1 and WP_027394894.1) or (WP_027391308.1 and WP_051335985.1).
- 5-Methyltetrahydrofolate + L-Homocysteine => L-Methionine + 5,6,7,8-Tetrahydrofolate in the cytosol. METS (EC 2.1.1.13), encoded by WP_027393080.1 or WP_027393642.1.
- L-Cysteine + O-Succinyl-L-homoserine => L-Cystathionine + H+ + Succinate in the cytosol. O-succinylhomoserine lyase (L-cysteine) (EC 2.5.1.48), encoded by WP_027393064.1 or WP_081415651.1 or (WP_027393068.1 and WP_081415651.1).
- L-Homoserine + Succinyl-CoA => Coenzyme A + O-Succinyl-L-homoserine in the cytosol. Homoserine O-succinyltransferase (EC 2.3.1.46), no gene assigned.
- Hydrogen sulfide + O-Succinyl-L-homoserine => H+ + L-Homocysteine + Succinate in the cytosol. O-succinylhomoserine lyase (H2S) (EC 2.5.1.48), encoded by WP_027393064.1 or WP_081415651.1.
- H2O + O-Succinyl-L-homoserine => 2-Oxobutanoate + H+ + Ammonium + Succinate in the cytosol. O succinylhomoserine lyase  elimination   reversible (EC 4.2.99.9), encoded by WP_081415651.1 or (WP_027393068.1 and WP_081415651.1).